One subsystem of 2490633.3 (emmamglass/ProbioticsAndWomensHealth), a genome-scale metabolic model of Streptococcus periodonticum: 36 reactions and 15 genes.
The model file names no subsystems; reactions are grouped by the subsystem or pathway that their identifiers have in BiGG, VMH, KEGG or MetaCyc, so a group may be only a fragment of its pathway.
The model names genes by KEGG entries, such as spei:EHW89_02495. These are probably homologs, not this organism's own genes.

- R-3-hydroxypalmitoyl-acyl-carrierprotein- + NADP + 2 H+ <=> 3-oxohexadecanoyl-acp + NADPH in the cytosol. (3R)-3-Hydroxypalmitoyl-[acyl-carrier-protein]:NADP+ oxidoreductase (EC 1.1.1.100, 2.3.1.85, 2.3.1.86), encoded by spei:EHW89_02495 or spei:EHW89_01405 or sti:Sthe_0394 or sans:DK43_05585.
- Myristoyl-ACP + Malonyl-acyl-carrierprotein- <=> CO2 + 3-oxohexadecanoyl-acp + ACP in the cytosol. 3-oxoacyl-[acyl-carrier-protein] synthase (EC 2.3.1.179, 2.3.1.180, 2.3.1.41), encoded by spei:EHW89_01410.
- H+ + Malonyl-CoA + ACP <=> Malonyl-acyl-carrierprotein- + CoA in the cytosol. FabD (EC 2.3.1.39, 2.3.1.85, 2.3.1.86), encoded by spei:EHW89_01400.
- Butyryl-ACP + Malonyl-acyl-carrierprotein- <=> CO2 + 3-Oxohexanoyl-[acp] + ACP in the cytosol. 3-oxo-hexanoyl-[acyl-carrier protein] synthase (EC 2.3.1.179, 2.3.1.180, 2.3.1.41), encoded by spei:EHW89_01410.
- D-3-Hydroxyhexanoyl-[acp] + NADP <=> 3-Oxohexanoyl-[acp] + NADPH in the cytosol. 3-Hydroxyhexanoyl-[Acyl-Carrier Protein] Reductase (EC 1.1.1.100, 2.3.1.85, 2.3.1.86), encoded by spei:EHW89_02495 or spei:EHW89_01405 or sti:Sthe_0394 or sans:DK43_05585.
- H2O + Octanoyl-ACP <=> octanoate + H+ + ACP in the cytosol. Fatty-Acyl-Acp Hydrolase (N-C8:0) (EC 3.1.2.-, 3.1.2.14), encoded by spei:EHW89_03780.
- H2O + Decanoyl-ACP <=> Decanoate + H+ + ACP in the cytosol. Fatty-Acyl-Acp Hydrolase (N-C10:0) (EC 3.1.2.-, 3.1.2.14), encoded by spei:EHW89_03780.
- H2O + Dodecanoyl-ACP <=> ddca + H+ + ACP in the cytosol. 3.1.2.21-RXN (EC 3.1.2.14), encoded by spei:EHW89_03780.
- Octanoyl-ACP + Malonyl-acyl-carrierprotein- <=> CO2 + 3-oxodecanoyl-acp + ACP in the cytosol. 3-oxo-decanoyl-[acyl-carrier protein] synthase (EC 2.3.1.179, 2.3.1.180, 2.3.1.41), encoded by spei:EHW89_01410.
- (R)-3-Hydroxydecanoyl-[acyl-carrier protein] + NADP <=> 3-oxodecanoyl-acp + NADPH + H+ in the cytosol. (3R)-3-Hydroxydecanoyl-[acyl-carrier-protein]:NADP+ oxidoreductase (EC 1.1.1.100, 2.3.1.85, 2.3.1.86), encoded by spei:EHW89_02495 or spei:EHW89_01405 or sti:Sthe_0394 or sans:DK43_05585.
- Dodecanoyl-ACP + Malonyl-acyl-carrierprotein- <=> CO2 + 3-oxotetradecanoyl-acp + ACP in the cytosol. Beta-Ketoacyl-Acp Synthetase (EC 2.3.1.179, 2.3.1.180, 2.3.1.41), encoded by spei:EHW89_01410.
- HMA + NADP <=> 3-oxotetradecanoyl-acp + NADPH in the cytosol. 3-Oxo-Meristoyl-[Acyl-Carrier Protein] Reductase (EC 1.1.1.100, 2.3.1.85, 2.3.1.86), encoded by spei:EHW89_02495 or spei:EHW89_01405 or sti:Sthe_0394 or sans:DK43_05585.
- H+ + Hexanoyl-ACP + Malonyl-acyl-carrierprotein- <=> CO2 + 3-oxooctanoyl-acp + ACP in the cytosol. 3-oxo-octanoyl-[acyl-carrier protein] synthase (EC 2.3.1.179, 2.3.1.180, 2.3.1.41), encoded by spei:EHW89_01410.
- (R)-3-Hydroxyoctanoyl-[acyl-carrier protein] + NADP <=> 3-oxooctanoyl-acp + NADPH + H+ in the cytosol. (3R)-3-Hydroxyoctanoyl-[acyl-carrier-protein]:NADP+ oxidoreductase (EC 1.1.1.100, 2.3.1.85, 2.3.1.86), encoded by spei:EHW89_02495 or spei:EHW89_01405 or sti:Sthe_0394 or sans:DK43_05585.
- Acetyl-ACP + Malonyl-acyl-carrierprotein- <=> CO2 + Acetoacetyl-ACP + ACP in the cytosol. Acetoacetyl-[Acyl-Carrier Protein] Synthase (EC 2.3.1.179, 2.3.1.180, 2.3.1.41), encoded by spei:EHW89_01410.
- (R)-3-Hydroxybutanoyl-[acyl-carrier protein] + NADP <=> Acetoacetyl-ACP + NADPH in the cytosol. (3R)-3-Hydroxybutanoyl-[acyl-carrier protein]:NADP+ oxidoreductase (EC 1.1.1.100, 2.3.1.85, 2.3.1.86), encoded by spei:EHW89_02495 or spei:EHW89_01405 or sti:Sthe_0394 or sans:DK43_05585.
- Decanoyl-ACP + Malonyl-acyl-carrierprotein- <=> CO2 + 3-oxododecanoyl-acp + ACP in the cytosol. 3-oxo-dodecanoyl-[acyl-carrier protein] synthase (EC 2.3.1.179, 2.3.1.180, 2.3.1.41), encoded by spei:EHW89_01410.
- D-3-Hydroxydodecanoyl-[acp] + NADP <=> 3-oxododecanoyl-acp + NADPH in the cytosol. 3-Oxo-Dodecanoyl-[Acyl-Carrier Protein] Reductase (EC 1.1.1.100, 2.3.1.85, 2.3.1.86), encoded by spei:EHW89_02495 or spei:EHW89_01405 or sti:Sthe_0394 or sans:DK43_05585.
- H+ + hexadecanoyl-acp + Malonyl-acyl-carrierprotein- <=> 3-Oxostearoyl-[acp] + CO2 + ACP in the cytosol. 3-Oxoacyl-[Acyl-Carrier-Protein] Synthase Homolog (EC 2.3.1.-, 2.3.1.179, 2.3.1.41), encoded by spei:EHW89_01410.
- Acetyl-CoA + ACP <=> CoA + Acetyl-ACP in the cytosol. acetyl-CoA:[acyl-carrier-protein] S-acetyltransferase (EC 2.3.1.179, 2.3.1.180, 2.3.1.38), no gene assigned.
- Butyryl-ACP + NAD <=> But-2-enoyl-[acyl-carrier protein] + NADH + 2 H+ in the cytosol. 2enoyl-acp reductase (c4:0) (EC 1.3.1.9, 2.3.1.86), encoded by spei:EHW89_01975 or spei:EHW89_01395.
- (R)-3-Hydroxybutanoyl-[acyl-carrier protein] <=> H2O + But-2-enoyl-[acyl-carrier protein] in the cytosol. Crotonoyl-[Acyl-Carrier-Protein] Hydratase (EC 4.2.1.58), encoded by sans:DK43_08715.
- Myristoyl-ACP + NAD <=> (2E)-Tetradecenoyl-[acp] + NADH + 2 H+ in the cytosol. C-acyltransferase(decarboxylating, oxoacyl- and enoyl-reducing) (EC 1.3.1.9, 2.3.1.86), encoded by spei:EHW89_01975 or spei:EHW89_01395.
- HMA <=> H2O + (2E)-Tetradecenoyl-[acp] in the cytosol. Fatty-Acid Synthase (EC 2.3.1.85, 2.3.1.86, 4.2.1.59), encoded by sans:DK43_08715.
- Dodecanoyl-ACP + NAD <=> (2E)-Dodecenoyl-[acp] + NADH + 2 H+ in the cytosol. Trans Dodec-2-Enoyl-[Acp] Reductase (EC 1.3.1.9, 2.3.1.86), encoded by spei:EHW89_01975 or spei:EHW89_01395.
- D-3-Hydroxydodecanoyl-[acp] <=> H2O + (2E)-Dodecenoyl-[acp] in the cytosol. Fatty-Acid Synthase (EC 2.3.1.85, 2.3.1.86, 4.2.1.58), encoded by sans:DK43_08715.
- hexadecanoyl-acp + NAD <=> (2E)-Hexadecenoyl-[acp] + NADH + H+ in the cytosol. 2enoyl-acp reductase (c16:0) (EC 1.3.1.9, 2.3.1.86), encoded by spei:EHW89_01975 or spei:EHW89_01395.
- 2 H+ + R-3-hydroxypalmitoyl-acyl-carrierprotein- <=> H2O + (2E)-Hexadecenoyl-[acp] in the cytosol. Fatty-Acid Synthase (EC 2.3.1.85, 2.3.1.86, 4.2.1.61), encoded by sans:DK43_08715.
- Octanoyl-ACP + NAD <=> (2E)-Octenoyl-[acp] + NADH + H+ in the cytosol. Trans Oct-2-Enoyl-[Acp] Reductase (EC 1.3.1.9, 2.3.1.86), encoded by spei:EHW89_01975 or spei:EHW89_01395.
- (R)-3-Hydroxyoctanoyl-[acyl-carrier protein] <=> H2O + (2E)-Octenoyl-[acp] in the cytosol. Fatty-Acid Synthase (EC 2.3.1.85, 2.3.1.86, 4.2.1.58), encoded by sans:DK43_08715.
- Decanoyl-ACP + NAD <=> (2E)-Decenoyl-[acp] + NADH + 2 H+ in the cytosol. 2enoyl-acp reductase (c10:0) (EC 1.3.1.9, 2.3.1.86), encoded by spei:EHW89_01975 or spei:EHW89_01395.
- (R)-3-Hydroxydecanoyl-[acyl-carrier protein] <=> H2O + H+ + (2E)-Decenoyl-[acp] in the cytosol. Fatty-Acid Synthase (EC 2.3.1.85, 2.3.1.86, 4.2.1.58), encoded by sans:DK43_08715.
- (2E)-Decenoyl-[acp] <=> cis-3-Decenoyl-[acyl-carrier protein] in the cytosol. decenoyl-[acyl-carrier-protein] delta2-trans-delta3-cis-isomerase (EC 5.3.3.14), encoded by spei:EHW89_01375.
- Hexanoyl-ACP + NAD <=> (2E)-Hexenoyl-[acp] + NADH + H+ in the cytosol. Trans Hex-2-Enoyl-[Acp]-Reductase (EC 1.3.1.9, 2.3.1.86), encoded by spei:EHW89_01975 or spei:EHW89_01395.
- D-3-Hydroxyhexanoyl-[acp] <=> H2O + (2E)-Hexenoyl-[acp] in the cytosol. Fatty-Acid Synthase (EC 2.3.1.85, 2.3.1.86, 4.2.1.58), encoded by sans:DK43_08715.
- H2CO3 + ATP + Acetyl-CoA => Malonyl-CoA + ADP + Phosphate + H+ in the cytosol. ACCOACr (EC 6.4.1.2), encoded by spei:EHW89_01435 or spei:EHW89_01430 or spei:EHW89_01425 or sang:SAIN_0265.

Subsystem: Fatty acid biosynthesis